S-adenosylmethioninamine biosynthesis in Desulfosoma caldarium

Class: Amine and polyamine biosynthesis. Proteins placed by automatic annotation (unreviewed entries).

Sub-pathway: S-adenosylmethioninamine from S-adenosyl-L-methionine
Step 1 of 1: adenosylmethionine decarboxylase (EC 4.1.1.50). Genes: speH (EDC27_0776, A0A3N1VNV5)
  S-adenosyl-L-methionine + H(+) = S-adenosyl 3-(methylsulfanyl)propylamine + CO2 [RHEA:15981]
